Pathway: Penicillin and cephalosporin biosynthesis - Paenarthrobacter aurescens
KEGG pathway aau00311
Organism: Paenarthrobacter aurescens (Prokaryotes > Bacteria > Actinomycetota > Paenarthrobacter)
Derived from the reference map by orthology, which does not show that the pathway is active here.
Class: Metabolism > Biosynthesis of other secondary metabolites

Penicillins (Penams) and cephalosporins (cephems) are beta-lactam antibiotics containing 6-aminopenicillanate (6-APA) and 7-aminocephalosporanate (7-ACA) nuclei, respectively. 6-APA and 7-ACA are key intermediates for a variety of semisynthetic penicillin and cephalosporin derivatives. Penicillins are produced only by fungi, while cephalosporins (including cephamycins) are produced by fungi and bacteria. Both antibiotics are synthesized from L-2-aminoadipate, L-cysteine and L-valine through a common pathway. It starts with the condensation of these three amino acids by the non-ribosomal peptide synthetase to form the tripeptide delta-(L-2-aminoadipyl)-L-cysteinyl-D-valine (ACV). The linear ACV tripeptide is then converted to bicyclic isopenicillin N by isopenicillin N synthase, in which the beta-lactam ring is formed. Isopenicillin N is the branch point of penicillin and cephalosporin pathways.

Reactions:
- Cephalosporin C => Deacetylcephalosporin C. Cephalosporin C + H2O <=> Deacetylcephalosporin C + Acetate (R03062, EC 3.1.1.41). Catalysed by cephalosporin-C deacetylase: AAur_3303.
- Penicillin => 6-Aminopenicillanate. Penicillin + H2O <=> Carboxylate + 6-Aminopenicillanate (R02170, EC 3.5.1.11). Catalysed by penicillin G amidase: AAur_3669.

Other genes on the map:
- AAur_1233: hypothetical protein [K19200]
